Pyrimidine synthesis in Oscillibacter ruminantium GH1
Subsystem of AGORA2 Oscillibacter ruminantium GH1, a genome-scale metabolic model of Oscillibacter ruminantium GH1, version 2.01. It holds 23 reactions and 20 genes.
Reactions are grouped by the subsystem they have in other AGORA2 strains.

1. Carbamoyl-Phosphate Synthase (Glutamine-Hydrolysing), EC 6.3.5.5
   2 ATP + L-glutamine + Water + Bicarbonate => 2 ADP + Carbamoyl phosphate + L-glutamate + 2 proton + hydrogenphosphate  (cytoplasm)
   Genes: ON16_RS07160 and ON16_RS07155

2. aspartate carbamoyltransferase, EC 2.1.3.2
   L-aspartate + Carbamoyl phosphate => N-Carbamoyl-L-aspartate + proton + hydrogenphosphate  (cytoplasm)
   Genes: ON16_RS14015 or ON16_RS14010

3. Dihydroorotase, EC 3.5.2.3
   (S)-dihydroorotate + Water <=> N-Carbamoyl-L-aspartate + proton  (cytoplasm)
   Genes: ON16_RS14040

4. CTP Synthase (Glutamine), EC 6.3.4.2
   ATP + L-glutamine + Water + UTP => ADP + CTP + L-glutamate + 2 proton + hydrogenphosphate  (cytoplasm)
   Genes: ON16_RS06285

5. dihydoorotic acid dehydrogenase (quinone8), EC 1.3.5.2
   (S)-dihydroorotate + Ubiquinone-8 => Orotate + Ubiquinol-8  (cytoplasm)
   Genes: ON16_RS14035 and ON16_RS14030

6. Orotidine-5-phosphate pyrophosphate phosphoribosyltransferase, EC 2.4.2.10
   Orotate + 5-Phospho-alpha-D-ribose 1-diphosphate => Orotidine 5-phosphate + Diphosphate  (cytoplasm)
   Genes: ON16_RS14020

7. Orotidine-5-Phosphate Decarboxylase, EC 4.1.1.23
   proton + Orotidine 5-phosphate => Carbon dioxide + UMP  (cytoplasm)
   Genes: ON16_RS14025

8. dihydroorotic acid (menaquinone-8), EC 1.3.5.2
   (S)-dihydroorotate + Menaquinone 8 => Menaquinol 8 + Orotate  (cytoplasm)
   Genes: ON16_RS14035 and ON16_RS14030

9. Uridine Kinase (ATP:Uridine), EC 2.7.1.213, 2.7.1.48
   ATP + Uridine => ADP + proton + UMP  (cytoplasm)
   Genes: ON16_RS03175 or ON16_RS15060 or ON16_RS05070

10. cytidine kinase (dCTP:Cytidine), EC 2.7.1.48
   Cytidine + dCTP => CMP + dCDP + proton  (cytoplasm)
   Genes: ON16_RS03175

11. cytidine kinase (dUTP:Cytidine), EC 2.7.1.48
   Cytidine + dUTP => CMP + dUDP + proton  (cytoplasm)
   Genes: ON16_RS03175

12. cytidine kinase (dATP:Cytidine), EC 2.7.1.48
   Cytidine + dATP => CMP + dADP + proton  (cytoplasm)
   Genes: ON16_RS03175

13. cytidine kinase (dGTP:Cytidine), EC 2.7.1.48
   Cytidine + dGTP => CMP + dGDP + proton  (cytoplasm)
   Genes: ON16_RS03175

14. cytidine kinase (dTTP:Cytidine), EC 2.7.1.48
   Cytidine + dTTP => CMP + dTDP + proton  (cytoplasm)
   Genes: ON16_RS03175

15. uridine kinase (GTP:Uridine), EC 2.7.1.48
   GTP + Uridine => GDP + proton + UMP  (cytoplasm)
   Genes: ON16_RS03175 or ON16_RS15060 or ON16_RS05070

16. uridine kinase (ITP:Uridine), EC 2.7.1.48
   ITP(3-) + Uridine => proton + IDP(3-) + UMP  (cytoplasm)
   Genes: ON16_RS03175 or ON16_RS15060 or ON16_RS05070

17. uridine kinase (UTP:Uridine), EC 2.7.1.48
   Uridine + UTP => proton + UDP + UMP  (cytoplasm)
   Genes: ON16_RS03175

18. uridine kinase (dCTP:Uridine), EC 2.7.1.48
   dCTP + Uridine => dCDP + proton + UMP  (cytoplasm)
   Genes: ON16_RS03175

19. uridine kinase (dUTP:Uridine), EC 2.7.1.48
   dUTP + Uridine => dUDP + proton + UMP  (cytoplasm)
   Genes: ON16_RS03175

20. uridine kinase (dATP:Uridine), EC 2.7.1.48
   dATP + Uridine => dADP + proton + UMP  (cytoplasm)
   Genes: ON16_RS03175

21. uridine kinase (dGTP:Uridine), EC 2.7.1.48
   dGTP + Uridine => dGDP + proton + UMP  (cytoplasm)
   Genes: ON16_RS03175

22. uridine kinase (dTTP:Uridine), EC 2.7.1.48
   dTTP + Uridine => dTDP + proton + UMP  (cytoplasm)
   Genes: ON16_RS03175

23. yUMP synthetase, EC 4.2.1.70
   alpha-D-Ribose 5-phosphate + uracil <=> Water + Pseudouridine 5-phosphate  (cytoplasm)
   Genes: (ON16_RS08495 and ON16_RS07405) or (unknown gene and ON16_RS09505 and ON16_RS08370 and unknown gene and ON16_RS08145 and (ON16_RS06980 or ON16_RS04175))

Genes: ON16_RS14015, ON16_RS14010, ON16_RS07160, ON16_RS07155, ON16_RS06285, ON16_RS14035, ON16_RS14030, ON16_RS14040, ON16_RS14025, ON16_RS14020, ON16_RS03175, ON16_RS15060, ON16_RS05070, ON16_RS08495, ON16_RS07405, ON16_RS09505, ON16_RS08370, ON16_RS08145, ON16_RS06980, ON16_RS04175